Vitamin D (calciferol) metabolism

Organism: Sus scrofa
Source: Reactome R-SSC-196791; GO: vitamin D metabolic process (GO:0042359)

Inferred computationally, by protein orthology, from the curated human pathway; names of forms and residue numbers follow that pathway's proteins.

References, PMID: 22528806, 23527013, 26522461, 26681795, 23790560, 28712921

Part of: Metabolism of steroids

Steps, following the curated links (steps without a link are placed after those that make their inputs):

Step 1: VD3 binds GC
Inputs: GC + VD3
Outputs: GC:VD3
Takes place in: extracellular region
Enzyme or catalyst: GC, molecular carrier activity (active unit: GC)
Where:
  VD3 = calciol
  GC:VD3 = complex of GC, VD3
References, PMID: 27250744, 11799400
Next: step 2

Step 2: VD3 dissociates from GC
Inputs: GC:VD3
Outputs: GC + VD3
Takes place in: extracellular region
Enzyme or catalyst: GC:VD3, molecular carrier activity (active unit: GC)
References, PMID: 11799400

Step 3: CYP2R1 25-hydroxylates VD3 to 25(OH)D
Inputs: O2 [cytosol] + H+ [cytosol] + NADPH [cytosol] + VD3 [endoplasmic reticulum membrane]
Outputs: H2O [cytosol] + CDL [endoplasmic reticulum membrane] + NADP+ [cytosol]
Enzyme or catalyst: CYP2R1 [endoplasmic reticulum membrane], vitamin D 25-hydroxylase activity
Where:
  CDL = calcidiol
References, PMID: 12867411, 15465040
Next: step 4

Step 4: CYP27B1 hydroxylates 25(OH)D to 1,25(OH)2D
Inputs: O2 + H+ + CDL + NADPH
Outputs: CTL + H2O + NADP+
Takes place in: cytosol
Enzyme or catalyst: CYP27B1(?-508) [mitochondrial outer membrane], calcidiol 1-monooxygenase activity (EC 1.14.15.18)
Inhibited by: Fru
Where:
  CTL = calcitriol
  Fru = D-fructose
References, PMID: 10518789, 11856765, 12855575
Next: step 5

Step 5: CYP24A1 hydroxylates 1,25(OH)2D, inactivating it
Inputs: O2 + CTL + H+ + NADPH
Outputs: H2O + CTA + NADP+
Takes place in: cytosol
Enzyme or catalyst: CYP24A1 [mitochondrial inner membrane], 1-alpha,25-dihydroxyvitamin D3 24-hydroxylase activity
Positive regulators: Fru
Where:
  CTA = calcitroic acid
References, PMID: 11012668, 8506296, 8679605

Step 6: 1,25(OH)2D binds VDR
Inputs: CTL + VDR
Outputs: 1,25(OH)2D:VDR
Takes place in: nucleoplasm
Enzyme or catalyst: VDR, nuclear steroid receptor activity (active unit: VDR)
Where:
  1,25(OH)2D:VDR = complex of CTL, VDR
References, PMID: 27913313, 22877430, 21849106, 23857223, 15728261, 15647825, 28206978, 26681795

Step 7: 25(OH)D binds GC
Inputs: 25(OH)D + GC
Outputs: GC:25(OH)D
Takes place in: extracellular region
Enzyme or catalyst: GC, molecular carrier activity (active unit: GC)
Where:
  25(OH)D = calcidiol
  GC:25(OH)D = complex of 25(OH)D, GC
References, PMID: 11799400

Step 8: VDR agonists bind VDR
Inputs: VDR agonists + VDR
Outputs: VDR:VDR agonists
Takes place in: nucleoplasm
Where:
  VDR agonists = any of calcipotriol, doxercalciferol, eldecalcitol, falecalcitriol, maxacalcitol, paricalcitol
  calcipotriol = calcipotriol [Guide to Pharmacology:2778]
  doxercalciferol = doxercalciferol [Guide to Pharmacology:2790]
  eldecalcitol = elocalcitol [Guide to Pharmacology:2785]
  falecalcitriol = falecalcitriol [Guide to Pharmacology:2781]
  maxacalcitol = maxacalcitol [Guide to Pharmacology:2784]
  paricalcitol = paricalcitol [Guide to Pharmacology:2791]
  VDR:VDR agonists = complex of VDR agonists, VDR
References, PMID: 19473635, 12227689, 25363733, 26434738, 26681795, 28841848, 24569127, 26748501, 22879719, 24101867, 11234559, 28005175, 22918710

Step 9: PIAS4 SUMOylates VDR with SUMO2
Inputs: VDR + 2 SUMO2:UBE2I
Outputs: polySUMO2-VDR + 2 UBE2I
Takes place in: nucleoplasm
Enzyme or catalyst: PIAS4, SUMO transferase activity
Where:
  SUMO2:UBE2I = complex of UBE2I-G93-SUMO2 homologue A0A8W4FR58, SUMO2-C93-UBE2I
  UBE2I-G93-SUMO2 homologue A0A8W4FR58: with S-(glycyl)-L-cysteine (Cys-Gly) at 93
  SUMO2-C93-UBE2I: with S-(glycyl)-L-cysteine (Cys-Gly) at 93
  polySUMO2-VDR: with sumoylated lysine
References, PMID: 22564762

Genes (8): A0A8W4FR58, CYP24A1, CYP27B1, CYP2R1, GC, PIAS4, UBE2I, VDR